Organism: Homo sapiens
Evidence: text mining, prediction, high-throughput screens or automatic expansion of pathway diagrams; not curated as such by hand

Text-mined or predicted regulation:
1. Transcription factors without a cited paper, each regulates transcription of [this gene product]: CEBPA, CTCF, E2F1, EGR1, ETS1, FOS, FOXA1, FOXP1, GATA2, GATA3, HNF4A, MITF, PRDM14, SPI1, STAT1, TFAP2C [PAZAR, DoRothEA confidence D]; TGIF2 [ReMap, DoRothEA confidence D]

Target: PLEKHB2
Identifier: Q96CS7
Protein name: Pleckstrin homology domain-containing family B member 2